Organism: Oryza barthii. Proteins placed by automatic annotation (unreviewed entries).

Sub-pathway: L-serine from 3-phospho-D-glycerate
Step 1 of 3: phosphoglycerate dehydrogenase (EC 1.1.1.95). Genes: OBART04G27680 (A0A0D3G105), OBART06G23250 (A0A0D3GJF2)
  (2R)-3-phosphoglycerate + NAD(+) = 3-phosphooxypyruvate + NADH + H(+) [RHEA:12641]
Step 2 of 3: phosphoserine transaminase (EC 2.6.1.52). Genes: OBART03G04320 (A0A0D3FE12)
  O-phospho-L-serine + 2-oxoglutarate = 3-phosphooxypyruvate + L-glutamate [RHEA:14329]
  4-(phosphooxy)-L-threonine + 2-oxoglutarate = (R)-3-hydroxy-2-oxo-4-phosphooxybutanoate + L-glutamate [RHEA:16573]

Not placed at a step:
Other members. Genes: OBART11G20310 (A0A0D3HP50)

Pathway: L-serine biosynthesis (amino-acid biosynthesis) in Oryza barthii.
